Protein lipoylation via endogenous pathway in Pseudoalteromonas porphyrae

Class: Protein modification. Proteins placed by automatic annotation (unreviewed entries).

Sub-pathway: protein N(6)-(lipoyl)lysine from octanoyl-[acyl-carrier-protein]
Step 1 of 2: lipoyl(octanoyl) transferase (EC 2.3.1.181). Genes: lipB (ADS77_13765, A0A0N1EM71)
  octanoyl-[ACP] + L-lysyl-[protein] = N(6)-octanoyl-L-lysyl-[protein] + holo-[ACP] + H(+) [RHEA:17665]
Step 2 of 2: lipoyl synthase (EC 2.8.1.8). Genes: lipA (ADS77_13770, A0A0N1MUS2)
  [[Fe-S] cluster scaffold protein carrying a second [4Fe-4S](2+) cluster] + N(6)-octanoyl-L-lysyl-[protein] + 2 oxidized [2Fe-2S]-[ferredoxin] + 2 S-adenosyl-L-methionine + 4 H(+) = [[Fe-S] cluster scaffold protein] + N(6)-[(R)-dihydrolipoyl]-L-lysyl-[protein] + 4 Fe(3+) + 2 hydrogen sulfide + 2 5'-deoxyadenosine + 2 L-methionine + 2 reduced [2Fe-2S]-[ferredoxin] [RHEA:16585]
